# Arginine and proline metabolism - Anopheles coluzzii
KEGG pathway acoz00330
Organism: Anopheles coluzzii (Eukaryotes > Animals > Insects > Diptera)
Projected from a reference pathway through KEGG orthologs, so not all of it need apply to this organism.
Class: Metabolism > Amino acid metabolism

## Proline metabolism (module M00972, complete in this genome)
1. L-Ornithine <=> L-Glutamate 5-semialdehyde. L-Ornithine + 2-Oxoglutarate <=> L-Glutamate 5-semialdehyde + L-Glutamate (R00667, EC 2.6.1.13). Catalysed by ornithine--oxo-acid transaminase: Oat (120961528), 120961529.
2. L-Glutamate 5-semialdehyde <=> (S)-1-Pyrroline-5-carboxylate. L-Glutamate 5-semialdehyde <=> (S)-1-Pyrroline-5-carboxylate + H2O (R03314). Non-enzymatic.
3. (S)-1-Pyrroline-5-carboxylate <=> L-Proline. L-Proline + NAD+ <=> (S)-1-Pyrroline-5-carboxylate + NADH + H+ (R01248, EC 1.5.1.2). Catalysed by pyrroline-5-carboxylate reductase: P5cr-2 (120948237), P5cr (120950867). Alternatively: L-Proline + NADP+ <=> (S)-1-Pyrroline-5-carboxylate + NADPH + H+ (R01251, EC 1.5.1.2). Catalysed by pyrroline-5-carboxylate reductase: P5cr-2, P5cr.
4. L-Proline => (S)-1-Pyrroline-5-carboxylate. L-Proline + Quinone <=> (S)-1-Pyrroline-5-carboxylate + Hydroquinone (R01253, EC 1.5.5.2). Catalysed by proline dehydrogenase: slgA (120947700).

## Proline biosynthesis, glutamate => proline (module M00015, complete in this genome)
1. L-Glutamate => L-Glutamyl 5-phosphate. ATP + L-Glutamate <=> ADP + L-Glutamyl 5-phosphate (R00239, EC 2.7.2.11). Catalysed by delta-1-pyrroline-5-carboxylate synthetase: P5CS (120948245).
2. L-Glutamyl 5-phosphate => L-Glutamate 5-semialdehyde. L-Glutamate 5-semialdehyde + Orthophosphate + NADP+ <=> L-Glutamyl 5-phosphate + NADPH + H+ (R03313, EC 1.2.1.41). Catalysed by delta-1-pyrroline-5-carboxylate synthetase: P5CS.
3. L-Glutamate 5-semialdehyde <=> (S)-1-Pyrroline-5-carboxylate. L-Glutamate 5-semialdehyde <=> (S)-1-Pyrroline-5-carboxylate + H2O (R03314). Non-enzymatic.
4. (S)-1-Pyrroline-5-carboxylate <=> L-Proline. Reaction R01251 (P5cr-2, P5cr), as in step 3 of module M00972.

## Polyamine biosynthesis, arginine => ornithine => putrescine (module M00134, complete in this genome)
1. L-Arginine => L-Ornithine. L-Arginine + H2O <=> L-Ornithine + Urea (R00551, EC 3.5.3.1). Catalysed by arginase: arg (120958817).
2. L-Ornithine => Putrescine. L-Ornithine <=> Putrescine + CO2 (R00670, EC 4.1.1.17). Catalysed by ornithine decarboxylase: 120958461, 120956653, 120957554, 120957555, 120957556, 120958185.

## GABA biosynthesis, eukaryotes, putrescine => GABA (module M00135, complete in this genome)
1. Putrescine => N-Acetylputrescine. Reaction R01156. No gene is listed for this step.
2. N-Acetylputrescine => N4-Acetylaminobutanal. N-Acetylputrescine + H2O + Oxygen <=> N4-Acetylaminobutanal + Ammonia + Hydrogen peroxide (R04025, EC 1.4.3.4). Catalysed by monoamine oxidase: shps (120958545).
3. N4-Acetylaminobutanal => 4-Acetamidobutanoate. N4-Acetylaminobutanal + NAD+ + H2O <=> 4-Acetamidobutanoate + NADH + H+ (R05050, EC 1.2.1.3). Catalysed by aldehyde dehydrogenase (NAD+): Aldh (120948220), 120955602, 120950343; aldehyde dehydrogenase family 7 member A1: Aldh7A1 (120959177).
4. 4-Acetamidobutanoate => 4-Aminobutanoate. Reaction R01987. No gene is listed for this step.

## Polyamine biosynthesis, arginine => agmatine => putrescine => spermidine (module M00133, partly present)
1. L-Arginine => Agmatine. Reaction R00566. No gene is listed for this step.
2. Agmatine => Putrescine. Reaction R01157. No gene is listed for this step.
3. New starting compound: S-Adenosyl-L-methionine => S-Adenosylmethioninamine. S-Adenosyl-L-methionine + H+ <=> S-Adenosylmethioninamine + CO2 (R00178, EC 4.1.1.50). Catalysed by S-adenosylmethionine decarboxylase: SamDC (120955506).
4. S-Adenosylmethioninamine + Putrescine => Spermidine. S-Adenosylmethioninamine + Putrescine <=> 5'-Methylthioadenosine + Spermidine (R01920, EC 2.5.1.16). Catalysed by spermidine synthase: SpdS (120958617).

## Further reactions
  L-Glutamate 5-semialdehyde => L-Glutamate. L-Glutamate 5-semialdehyde + NADP+ + H2O <=> L-Glutamate + NADPH + H+ (R13148, EC 1.2.1.88). Catalysed by 1-pyrroline-5-carboxylate dehydrogenase: P5CDh1 (120961084).
  L-Arginine => L-Arginine phosphate. ATP + L-Arginine <=> ADP + L-Arginine phosphate (R00554, EC 2.7.3.3). Catalysed by arginine kinase: 120952971, 120961595.
  L-Arginine => N(omega)-Hydroxyarginine. L-Arginine + Oxygen + NADPH + H+ <=> N(omega)-Hydroxyarginine + NADP+ + H2O (R00558, EC 1.14.13.39). Catalysed by nitric-oxide synthase, brain: Nos (120957719).
  N(omega)-Hydroxyarginine => Nitric oxide. NADPH + 2 N(omega)-Hydroxyarginine + 2 Oxygen + H+ <=> NADP+ + 2 Nitric oxide + 2 L-Citrulline + 2 H2O (R00111, EC 1.14.13.39). Catalysed by nitric-oxide synthase, brain: Nos.
  4-Aminobutanoate => Homocarnosine. Homocarnosine + H2O <=> 4-Aminobutanoate + L-Histidine (R01992, EC 3.4.13.18). Catalysed by cytosolic nonspecific dipeptidase: Cndp2 (120961493).
  4-Aminobutyraldehyde => 4-Aminobutanoate. 4-Aminobutyraldehyde + NADP+ + H2O <=> 4-Aminobutanoate + NADPH + H+ (R01986, EC 1.2.1.3). Catalysed by aldehyde dehydrogenase (NAD+): Aldh, 120955602, 120950343; aldehyde dehydrogenase family 7 member A1: Aldh7A1.
  4-Aminobutyraldehyde => 4-Aminobutanoate. 4-Aminobutyraldehyde + NAD+ + H2O <=> 4-Aminobutanoate + NADH + H+ (R02549, EC 1.2.1.3). Catalysed by aldehyde dehydrogenase (NAD+): Aldh, 120955602, 120950343; aldehyde dehydrogenase family 7 member A1: Aldh7A1.
  Putrescine => N-Acetylputrescine. Acetyl-CoA + Putrescine <=> CoA + N-Acetylputrescine (R01154, EC 2.3.1.57). Catalysed by diamine N-acetyltransferase: 120949902.
  S-Adenosylmethioninamine + Spermidine => Spermine. S-Adenosylmethioninamine + Spermidine <=> 5'-Methylthioadenosine + Spermine (R02869, EC 2.5.1.22). Catalysed by spermine synthase: Sms (120948801).
  Spermine => Spermidine. Spermine + Oxygen + H2O <=> Spermidine + 3-Aminopropanal + Hydrogen peroxide (R09076, EC 1.5.3.16). Catalysed by spermine oxidase: 120947596, 120956002, 120961391, 120947595, 120950610.
  L-Glutamate 5-semialdehyde => L-Glutamate. L-Glutamate 5-semialdehyde + NAD+ + H2O <=> L-Glutamate + NADH + H+ (R00245, EC 1.2.1.88). Catalysed by 1-pyrroline-5-carboxylate dehydrogenase: P5CDh1.
  (S)-1-Pyrroline-5-carboxylate => L-Glutamate. (S)-1-Pyrroline-5-carboxylate + NAD+ + 2 H2O <=> L-Glutamate + NADH + H+ (R00707, EC 1.2.1.88). Catalysed by 1-pyrroline-5-carboxylate dehydrogenase: P5CDh1.
  L-Proline => Hydroxyproline. L-Proline + 2-Oxoglutarate + Oxygen <=> Hydroxyproline + Succinate + CO2 (R01252, EC 1.14.11.2). Catalysed by prolyl 4-hydroxylase: 120948501, 120949192, 120950413.
  L-1-Pyrroline-3-hydroxy-5-carboxylate => Hydroxyproline. Hydroxyproline + NAD+ <=> L-1-Pyrroline-3-hydroxy-5-carboxylate + NADH + H+ (R03291, EC 1.5.1.2). Catalysed by pyrroline-5-carboxylate reductase: P5cr-2, P5cr.
  L-1-Pyrroline-3-hydroxy-5-carboxylate => Hydroxyproline. Hydroxyproline + NADP+ <=> L-1-Pyrroline-3-hydroxy-5-carboxylate + NADPH + H+ (R03293, EC 1.5.1.2). Catalysed by pyrroline-5-carboxylate reductase: P5cr-2, P5cr.
  L-4-Hydroxyglutamate semialdehyde => L-erythro-4-Hydroxyglutamate. L-erythro-4-Hydroxyglutamate + NADH + H+ <=> L-4-Hydroxyglutamate semialdehyde + NAD+ + H2O (R05051, EC 1.2.1.88). Catalysed by 1-pyrroline-5-carboxylate dehydrogenase: P5CDh1.
  L-erythro-4-Hydroxyglutamate => (4R)-4-Hydroxy-2-oxoglutarate. L-erythro-4-Hydroxyglutamate + 2-Oxoglutarate <=> (4R)-4-Hydroxy-2-oxoglutarate + L-Glutamate (R05052, EC 2.6.1.1). Catalysed by aspartate aminotransferase, cytoplasmic: Got1 (120951575); aspartate aminotransferase, mitochondrial: Got2 (120957043).
  L-1-Pyrroline-3-hydroxy-5-carboxylate => L-erythro-4-Hydroxyglutamate. L-1-Pyrroline-3-hydroxy-5-carboxylate + NAD+ + 2 H2O <=> L-erythro-4-Hydroxyglutamate + NADH + H+ (R04444, EC 1.2.1.88). Catalysed by 1-pyrroline-5-carboxylate dehydrogenase: P5CDh1.
  L-1-Pyrroline-3-hydroxy-5-carboxylate => L-erythro-4-Hydroxyglutamate. L-1-Pyrroline-3-hydroxy-5-carboxylate + NADP+ + 2 H2O <=> L-erythro-4-Hydroxyglutamate + NADPH + H+ (R04445, EC 1.2.1.88). Catalysed by 1-pyrroline-5-carboxylate dehydrogenase: P5CDh1.
  D-Proline => 1-Pyrroline-2-carboxylate. D-Proline + Oxygen <=> 1-Pyrroline-2-carboxylate + Hydrogen peroxide (R02894, EC 1.4.3.3). Catalysed by D-amino-acid oxidase: 120948434, Daao2 (120950806).
  Peptide => L-Proline. Peptide + H2O <=> L-Proline + Peptide (R00135, EC 3.4.11.5). Catalysed by cytosol aminopeptidase: 120953492, 120947679, 120958001.

## Compounds on the reference map, across all species
Peptide; S-Adenosyl-L-methionine; Pyruvate; L-Glutamate; Glyoxylate; L-Arginine; L-Ornithine; Urea; Putrescine; L-Proline; Agmatine; Sarcosine; p-Coumaroyl-CoA; Creatine; Spermidine; 4-Aminobutanoate; Feruloyl-CoA; 5-Aminopentanoate; N-Carbamoylputrescine; L-Aspartate 4-semialdehyde; Nitric oxide; 4-Aminobutyraldehyde; Guanidinoacetate; Spermine; D-Proline; Creatinine; Homocarnosine; 1,3-Diaminopropane; 4-Guanidinobutanoate; N-Carbamoylsarcosine; 5-Amino-2-oxopentanoic acid; S-Adenosylmethioninamine; Hydroxyproline; L-Glutamate 5-semialdehyde; N-Acetyl-L-glutamate 5-semialdehyde; Nopaline; Phosphocreatine; N-Methylhydantoin; 4-Guanidinobutanal; N-Acetylputrescine; 4-Acetamidobutanoate; 4-Guanidinobutanamide; Phosphoguanidinoacetate; L-Glutamyl 5-phosphate; N2-Succinyl-L-arginine; Norspermidine; N2-Succinyl-L-ornithine; 1-Pyrroline-2-carboxylate; 5-Guanidino-2-oxopentanoate; (S)-1-Pyrroline-5-carboxylate; Octopine; L-1-Pyrroline-3-hydroxy-5-carboxylate; trans-3-Hydroxy-L-proline; N-Succinyl-L-glutamate; N-Succinyl-L-glutamate 5-semialdehyde; N(omega)-Hydroxyarginine; N4-Acetylaminobutanal; L-4-Hydroxyglutamate semialdehyde; L-Arginine phosphate; (4R)-4-Hydroxy-2-oxoglutarate; L-erythro-4-Hydroxyglutamate; Feruloylputrescine; gamma-L-Glutamylputrescine; gamma-Glutamyl-gamma-aminobutyraldehyde; 4-(L-gamma-Glutamylamino)butanoate; Carboxyspermidine; Carboxynorspermidine; p-Coumaroylputrescine; cis-3-Hydroxy-L-proline; N1-(3-Aminopropyl)agmatine; N1-[(S)-3-amino-3-carboxypropyl]agmatine

## Modules complete in this genome
  Polyamine biosynthesis, arginine => ornithine => putrescine (M00134)
  GABA biosynthesis, eukaryotes, putrescine => GABA (M00135)
  Proline biosynthesis, glutamate => proline (M00015)
  Proline degradation, proline => glutamate (M00970)
  Proline metabolism (M00972)

## Related pathways
  Citrate cycle (TCA cycle); Arginine biosynthesis; Alanine, aspartate and glutamate metabolism; Glycine, serine and threonine metabolism; Cysteine and methionine metabolism; Lysine degradation; beta-Alanine metabolism; D-Amino acid metabolism; Glutathione metabolism; Glyoxylate and dicarboxylate metabolism; Butanoate metabolism; Pantothenate and CoA biosynthesis
